Organism: Triticum aestivum
Source: MapMan bin assignment (PLAZA 5.0)

Genes assigned to this bin (4):
LOC123042978 LOC123047495 LOC123191225 LOC123050856

MapMan bin: Phytohormone action > auxin > biosynthesis > indole-3-acetamide (IAM) pathway > indole-3-acetamide hydrolase
Identifier: 11.2.1.2.1
Parent bin: Phytohormone action > auxin > biosynthesis > indole-3-acetamide (IAM) pathway
